Lipopolysaccharide biosynthesis in Bartonella callosciuri

Class: Bacterial outer membrane biogenesis. Proteins placed by automatic annotation (unreviewed entries).

Member: 3-deoxy-8-phosphooctulonate synthase (EC 2.5.1.55). Genes: kdsA (HNQ69_001416, A0A840NYF7)
  D-arabinose 5-phosphate + phosphoenolpyruvate + H2O = 3-deoxy-alpha-D-manno-2-octulosonate-8-phosphate + phosphate [RHEA:14053]
